Sulfate assimilation in Reticulomyxa filosa

Class: Sulfur metabolism. Proteins placed by automatic annotation (unreviewed entries).

Other members. Genes: RFI_02457 (X6P8W1)
